Type II secretion/Type IV pili in Edwardsiella ictaluri 93-146

Genome GCF_000022885.2 (Gammaproteobacteria); 11 of 27 orthologous groups present.

- GspD, Type II/type III secretion systems/type IV pilus secretin GspD/PulD/PilQ/YscC/InvG/EscC/HrcC,GspD/ SctC family (COG1450): NT01EI_RS04215 (WP_015870340.1, 494 aa)
- GspE, Type II secretion system/type IV pilus assembly ATPase GspE/PulE/PilB (COG2804): NT01EI_RS03355 (WP_015870166.1, 440 aa)
- GspF, Type II secretion system/type IV pilus membrane platform protein GspF/PulF/PilC (COG1459): NT01EI_RS03350 (WP_015870165.1, 398 aa)
- GspL, Type II secretion system/type IV pilus alignment protein GspL/PulL/PilM (COG4972): NT01EI_RS15945 (WP_015872798.1, 276 aa)
- GspO, Type II secretion system/type IV prepilin peptidase GspO/PulO/PilD (COG1989): NT01EI_RS10845 (WP_015871777.1, 219 aa)
- GspS, Type II secretion system pilotin GspS/PulS/OutS/YacC (COG6002): NT01EI_RS03425 (WP_035609739.1, 115 aa)
- ComE, Type II secretion system/DNA uptake membrane channel ComE/HofQ (COG4796): NT01EI_RS15925 (WP_226092367.1, 405 aa)
- PulJ, Type II secretion system protein PulJ/XcpW (COG4795): NT01EI_RS03590 (WP_233420353.1, 200 aa)
- PilA, Type IV pilus major pilin PilA (COG4969): NT01EI_RS03360 (WP_015870167.1, 150 aa)
- PilF, Type IV pilus assembly pilotin PilF, contains TPR repeats (COG3063): NT01EI_RS13860 (WP_035610115.1, 250 aa)
- PilV, Type IV pilus minor pilin/pseudopilin PilV (COG4967): NT01EI_RS03600 (WP_172468361.1, 96 aa)
Not found in this genome: EpsS (COG6003), FimT (COG4970), GspC (COG3031), GspM (COG3166), GspN (COG6001), GspO (COG2165), PilO (COG3167), FimV (COG3170), PilE (COG4968), PilJ (COG6004), PilT (COG2805), PilW (COG4966), PilX (COG4726), PilY1 (COG3419), PilX2 (COG6006), PilY2 (COG6005)
